Carbon fixation in photosynthetic organisms - Bartonella schoenbuchensis
KEGG pathway bsch00710
Organism: Bartonella schoenbuchensis (Prokaryotes > Bacteria > Alphaproteobacteria > Bartonella)
Projected from a reference pathway through KEGG orthologs, so not all of it need apply to this organism.
Only part of this genome's gene assignments is listed here.
Class: Metabolism > Energy metabolism

[Reductive pentose phosphate cycle (Calvin cycle) (module M00165, partly present)]
1. CO2 + D-Ribulose 1,5-bisphosphate => 3-Phospho-D-glycerate. Reaction R00024.
2. 3-Phospho-D-glycerate => 3-Phospho-D-glyceroyl phosphate. Reaction R01512.
3. 3-Phospho-D-glyceroyl phosphate => D-Glyceraldehyde 3-phosphate. D-Glyceraldehyde 3-phosphate + Orthophosphate + NAD+ <=> 3-Phospho-D-glyceroyl phosphate + NADH + H+ (R01061, EC 1.2.1.12). Catalysed by glyceraldehyde 3-phosphate dehydrogenase (phosphorylating): gap (AAJP84_05840).
4. D-Glyceraldehyde 3-phosphate <=> Glycerone phosphate (R01015, EC 5.3.1.1). Catalysed by triosephosphate isomerase (TIM): tpiA (AAJP84_03015).
5. D-Glyceraldehyde 3-phosphate + Glycerone phosphate => D-Fructose 1,6-bisphosphate. D-Fructose 1,6-bisphosphate <=> Glycerone phosphate + D-Glyceraldehyde 3-phosphate (R01068, EC 4.1.2.13). Catalysed by fructose-bisphosphate aldolase, class I: AAJP84_05850.
6. D-Fructose 1,6-bisphosphate => D-Fructose 6-phosphate. D-Fructose 1,6-bisphosphate + H2O <=> D-Fructose 6-phosphate + Orthophosphate (R00762, EC 3.1.3.11). Catalysed by fructose-1,6-bisphosphatase II / sedoheptulose-1,7-bisphosphatase: glpX (AAJP84_01150).
7. D-Fructose 6-phosphate + D-Glyceraldehyde 3-phosphate <=> D-Erythrose 4-phosphate + D-Xylulose 5-phosphate (R01067, EC 2.2.1.1). Catalysed by transketolase: tkt (AAJP84_05835).
8. D-Erythrose 4-phosphate + Glycerone phosphate => Sedoheptulose 1,7-bisphosphate. Sedoheptulose 1,7-bisphosphate <=> Glycerone phosphate + D-Erythrose 4-phosphate (R01829, EC 4.1.2.13). Catalysed by fructose-bisphosphate aldolase, class I: AAJP84_05850.
9. From the product of step 7: D-Erythrose 4-phosphate + D-Fructose 6-phosphate => Sedoheptulose 7-phosphate + D-Glyceraldehyde 3-phosphate. Reaction R08575.
10. From the product of step 8: Sedoheptulose 1,7-bisphosphate => Sedoheptulose 7-phosphate. Sedoheptulose 1,7-bisphosphate + H2O <=> Sedoheptulose 7-phosphate + Orthophosphate (R01845, EC 3.1.3.11, 3.1.3.37). Catalysed by fructose-1,6-bisphosphatase II / sedoheptulose-1,7-bisphosphatase: glpX.
11. Sedoheptulose 7-phosphate + D-Glyceraldehyde 3-phosphate <=> D-Ribose 5-phosphate + D-Xylulose 5-phosphate (R01641, EC 2.2.1.1). Catalysed by transketolase: tkt.
12. D-Ribose 5-phosphate <=> D-Ribulose 5-phosphate (R01056, EC 5.3.1.6). Catalysed by ribose 5-phosphate isomerase A: rpiA (AAJP84_02655).
13. From the product of step 11: D-Xylulose 5-phosphate => D-Ribulose 5-phosphate. D-Ribulose 5-phosphate <=> D-Xylulose 5-phosphate (R01529, EC 5.1.3.1). Catalysed by ribulose-phosphate 3-epimerase: rpe (AAJP84_01010).
14. D-Ribulose 5-phosphate => D-Ribulose 1,5-bisphosphate. Reaction R01523.

[Further reactions]
- Oxaloacetate => (S)-Malate. (S)-Malate + NAD+ <=> Oxaloacetate + NADH + H+ (R00342, EC 1.1.1.37). Catalysed by malate dehydrogenase: mdh (AAJP84_05310).
- Pyruvate => Phosphoenolpyruvate. ATP + Pyruvate + Orthophosphate <=> AMP + Phosphoenolpyruvate + Diphosphate (R00206, EC 2.7.9.1). Catalysed by pyruvate, orthophosphate dikinase: ppdK (AAJP84_03515).

[Modules complete in this genome]
- CAM (Crassulacean acid metabolism), light (M00169)
